Pathway: Fructose and mannose metabolism - Ruminococcus albus
KEGG pathway ral00051
Organism: Ruminococcus albus (Prokaryotes > Bacteria > Clostridia > Ruminococcus)
Projected from a reference pathway through KEGG orthologs, so not all of it need apply to this organism.
Only part of this genome's gene assignments is listed here.
Class: Metabolism > Carbohydrate metabolism

GDP-Man biosynthesis, Fru-6P => GDP-Man (module M01000, partly present):
Step 1: D-Fructose 6-phosphate <=> D-Mannose 6-phosphate. D-Mannose 6-phosphate <=> D-Fructose 6-phosphate (R00772, EC 5.3.1.8). Catalysed by mannose-6-phosphate isomerase: Rumal_2865.
Step 2: D-Mannose 6-phosphate <=> D-Mannose 1-phosphate. Reaction R01818.
Step 3: D-Mannose 1-phosphate => GDP-mannose. GTP + D-Mannose 1-phosphate <=> Diphosphate + GDP-mannose (R00885, EC 2.7.7.13). Catalysed by mannose-1-phosphate guanylyltransferase: Rumal_0402.

Further reactions:
- D-Fructose => D-Fructose 6-phosphate. ATP + D-Fructose <=> ADP + D-Fructose 6-phosphate (R00760, EC 2.7.1.4). Catalysed by fructokinase: Rumal_0657.
- D-Fructose 6-phosphate => D-Fructose 1,6-bisphosphate. ATP + D-Fructose 6-phosphate <=> ADP + D-Fructose 1,6-bisphosphate (R00756, EC 2.7.1.11). Catalysed by 6-phosphofructokinase 1: Rumal_2486; ATP-dependent phosphofructokinase / diphosphate-dependent phosphofructokinase: Rumal_0431, Rumal_1631.
- D-Fructose 1,6-bisphosphate => D-Fructose 6-phosphate. D-Fructose 1,6-bisphosphate + H2O <=> D-Fructose 6-phosphate + Orthophosphate (R00762, EC 3.1.3.11). Catalysed by fructose-1,6-bisphosphatase III: Rumal_1794.
- D-Fructose 6-phosphate <=> D-Fructose 1,6-bisphosphate. Diphosphate + D-Fructose 6-phosphate <=> Orthophosphate + D-Fructose 1,6-bisphosphate (R00764, EC 2.7.1.90). Catalysed by ATP-dependent phosphofructokinase / diphosphate-dependent phosphofructokinase: Rumal_0431, Rumal_1631.
- D-Fructose 1,6-bisphosphate <=> D-Glyceraldehyde 3-phosphate. D-Fructose 1,6-bisphosphate <=> Glycerone phosphate + D-Glyceraldehyde 3-phosphate (R01068, EC 4.1.2.13). Catalysed by fructose-bisphosphate aldolase, class II: Rumal_2608.
- D-Glyceraldehyde 3-phosphate <=> Glycerone phosphate (R01015, EC 5.3.1.1). Catalysed by triosephosphate isomerase (TIM): Rumal_0090.
- D-Fructose 1-phosphate <=> Glycerone phosphate + D-Glyceraldehyde (R02568, EC 4.1.2.13). Catalysed by fructose-bisphosphate aldolase, class II: Rumal_2608.
- D-Fructose 1-phosphate => D-Fructose 1,6-bisphosphate. ATP + D-Fructose 1-phosphate <=> ADP + D-Fructose 1,6-bisphosphate (R13203, EC 2.7.1.56). Catalysed by 1-phosphofructokinase: Rumal_1053.
- 1,4-beta-D-Mannan => D-Mannose. 1,4-beta-D-Mannan + (n-1) H2O <=> n D-Mannose (R01332, EC 3.2.1.78). Catalysed by mannan endo-1,4-beta-mannosidase: Rumal_0299, Rumal_0327, Rumal_0484, Rumal_0863, Rumal_1363, Rumal_1368, Rumal_2064, Rumal_2599, Rumal_3152.
- D-Allose 6-phosphate <=> D-Allulose 6-phosphate (R09030, EC 5.3.1.6). Catalysed by ribose 5-phosphate isomerase B: Rumal_2220.
